Protoheme biosynthesis in Endozoicomonas montiporae

Class: Porphyrin-containing compound metabolism. Proteins placed by automatic annotation (unreviewed entries).

Sub-pathway: protoheme from protoporphyrin-IX
Step 1 of 1: protoporphyrin ferrochelatase (EC 4.98.1.1); coproporphyrin ferrochelatase (EC 4.99.1.9). Genes: hemH (GZ77_13115, A0A081N4H9)
  heme b + 2 H(+) = protoporphyrin IX + Fe(2+) [RHEA:22584]
  Fe-coproporphyrin III + 2 H(+) = coproporphyrin III + Fe(2+) [RHEA:49572]
